Organism: Erigeron canadensis
Source: MapMan bin assignment (PLAZA 5.0)

Genes assigned to this bin (2):
- ECA248G2825
- ECA248G3620

MapMan bin: DNA damage response > nucleotide excision repair (NER) > global genome nucleotide excision repair (GG-NER) > multifunctional centrin (CEN1/2)
Identifier: 14.6.1.1
Parent bin: DNA damage response > nucleotide excision repair (NER) > global genome nucleotide excision repair (GG-NER)
